# External stimuli response > gravity > sensing and signalling > ubiquitin protein ligase (SGR9)

Organism: Solanum tuberosum
Source: MapMan bin assignment (PLAZA 5.0)

Genes assigned to this bin (2):
- LOC102584058 (E3 ubiquitin-protein ligase SGR9, amyloplastic-like)
- LOC102602984 (E3 ubiquitin-protein ligase SGR9, amyloplastic-like)

Identifier: 26.3.1.1
Parent bin: External stimuli response > gravity > sensing and signalling
